Organism: Aspergillus saccharolyticus JOP 1030-1. Proteins placed by automatic annotation (unreviewed entries).

Sub-pathway: 3,4-dihydroxybenzoate from 3-dehydroquinate
Step 1 of 2: 3-dehydroquinate dehydratase (EC 4.2.1.10). Genes: qutE (BP01DRAFT_357662, A0A319ABQ7)
  3-dehydroquinate = 3-dehydroshikimate + H2O [RHEA:21096]

Pathway: 3,4-dihydroxybenzoate biosynthesis (aromatic compound metabolism) in Aspergillus saccharolyticus JOP 1030-1.
